EMBL GEMs Pararhizobium antarcticum 59: Central Metabolism
Organism: Pararhizobium antarcticum 59
4 reactions and 7 genes.
The model file names no subsystems; reactions are grouped by the subsystem or pathway that their identifiers have in BiGG, VMH, KEGG or MetaCyc, so a group may be only a fragment of its pathway.

- FAD + Glycerol 3-phosphate => Dihydroxyacetone phosphate + FADH2 in the cytosol. Glycerol-3-phosphate dehydrogenase (FAD) (EC 1.1.99.5), encoded by WP_071833954.1 or WP_071835042.1.
- H+ + NADPH + Succinic semialdehyde <=> Gamma-hydroxybutyrate + NADP+ in the cytosol. Gamma-hydroxybutyrate dehydrogenase (NADPH) (EC 1.1.1.-, 1.1.1.), encoded by WP_071832080.1.
- Myo-Inositol + NAD+ => H+ + NADH + 2-Inosose in the cytosol. Inositol 2-dehydrogenase (EC 1.1.1.18), encoded by WP_071831891.1 or WP_071831893.1 or WP_071833245.1.
- ATP + Phosphate + Pyruvate => AMP + H+ + Phosphoenolpyruvate + Diphosphate in the cytosol. Pyruvate,phosphate dikinase. (EC 2.7.9.1), encoded by WP_071832370.1.

Genes: WP_071833954.1, WP_071835042.1, WP_071832080.1, WP_071831891.1, WP_071831893.1, WP_071833245.1, WP_071832370.1